Virion - Ebolavirus, Lyssavirus and Morbillivirus - Ursus americanus (American black bear)
KEGG pathway uar03265
Organism: Ursus americanus (American black bear) (Eukaryotes > Animals > Mammals > Carnivora)
Projected from a reference pathway through KEGG orthologs, so not all of it need apply to this organism.
Class: Genetic Information Processing > Information processing in viruses

## Genes
* NGFR (123802878): tumor necrosis factor receptor superfamily member 16 [K02583]
* 123785801: membrane cofactor protein-like isoform X1 [K04007]
* 123785802: membrane cofactor protein-like isoform X1 [K04007]
* CHRNA1 (123794103): nicotinic acetylcholine receptor alpha-1 [K04803]
* NCAM2 (123784399): neural cell adhesion molecule 2 [K06491]
* NCAM1 (123792576): neural cell adhesion molecule 1 isoform X1 [K06491]
* SLAMF1 (123783599): signaling lymphocytic activation molecule family member 1 [K06536]
* CD209 (123777585): CD209 antigen isoform X1 [K06563]
* NECTIN4 (123783704): nectin-4 isoform X1 [K06593]
* 123792180: asialoglycoprotein receptor 1-like [K10063]
* NPC1 (123781988): NPC intracellular cholesterol transporter 1 [K12385]
* FCGR2B (123783523): low affinity immunoglobulin gamma Fc region receptor II-b [K12560]
